Organism: Paraburkholderia eburnea. Proteins placed by automatic annotation (unreviewed entries).

Sub-pathway: 7,8-diaminononanoate from 8-amino-7-oxononanoate (SAM route)
Step 1 of 1: adenosylmethionine--8-amino-7-oxononanoate transaminase (EC 2.6.1.62). Genes: bioA (B0G62_11595, A0A2S4M0H0)
  (8S)-8-amino-7-oxononanoate + S-adenosyl-L-methionine = S-adenosyl-4-methylsulfanyl-2-oxobutanoate + (7R,8S)-7,8-diammoniononanoate [RHEA:16861]

Sub-pathway: biotin from 7,8-diaminononanoate
Step 1 of 2: dethiobiotin synthase (EC 6.3.3.3). Genes: bioD (B0G62_11597, A0A2S4M0R7)
  (7R,8S)-7,8-diammoniononanoate + CO2 + ATP = (4R,5S)-dethiobiotin + ADP + phosphate + 3 H(+) [RHEA:15805]
Step 2 of 2: biotin synthase (EC 2.8.1.6). Genes: bioB (B0G62_11598, A0A2S4M0F9)
  (4R,5S)-dethiobiotin + (sulfur carrier)-SH + 2 reduced [2Fe-2S]-[ferredoxin] + 2 S-adenosyl-L-methionine = (sulfur carrier)-H + biotin + 2 5'-deoxyadenosine + 2 L-methionine + 2 oxidized [2Fe-2S]-[ferredoxin] [RHEA:22060]

Not placed at a step:
Member: malonyl-[acyl-carrier protein] O-methyltransferase (EC 2.1.1.197). Genes: bioC (B0G62_101670, A0A2S4MNE2)
  malonyl-[ACP] + S-adenosyl-L-methionine = malonyl-[ACP] methyl ester + S-adenosyl-L-homocysteine [RHEA:17105]
Member: 8-amino-7-oxononanoate synthase (EC 2.3.1.47). Genes: bioF (B0G62_11596, A0A2S4M0I6)
  6-carboxyhexanoyl-[ACP] + L-alanine + H(+) = (8S)-8-amino-7-oxononanoate + holo-[ACP] + CO2 [RHEA:42288]

Pathway: biotin biosynthesis (cofactor biosynthesis) in Paraburkholderia eburnea.
